Solute transport > carrier-mediated transport > APC superfamily > cation:chloride co-transporter (CCC)
Helianthus annuus, MapMan bin assignment (PLAZA 5.0)

Identifier: 24.2.3.9
Parent bin: Solute transport > carrier-mediated transport > APC superfamily

Genes assigned to this bin (2):
- HanXRQChr08g0209981
- HanXRQChr12g0385671
